IMP biosynthesis via salvage pathway in Sphingobacterium olei

Class: Purine metabolism. Proteins placed by automatic annotation (unreviewed entries).

Sub-pathway: IMP from hypoxanthine
Step 1 of 1: hypoxanthine phosphoribosyltransferase (EC 2.4.2.8). Genes: hpt (FAZ15_05920, A0A4U0P3X8)
  IMP + diphosphate = hypoxanthine + 5-phospho-alpha-D-ribose 1-diphosphate [RHEA:17973]
  GMP + diphosphate = guanine + 5-phospho-alpha-D-ribose 1-diphosphate [RHEA:25424]
